Fatty acids biosynthesis in Mahella australiensis 50-1 BON

Genome GCF_000213255.1 (Clostridia); 7 of 15 orthologous groups present.

- FabD, Malonyl CoA-acyl carrier protein transacylase (COG0331; EC 2.3.1.39): MAHAU_RS05210 (WP_013780675.1, 311 aa)
  holo-[ACP] + malonyl-CoA = malonyl-[ACP] + CoA
- FabH, 3-oxoacyl-[acyl-carrier-protein] synthase III (COG0332; EC 2.3.1.41;EC 2.3.1.180): MAHAU_RS05200 (WP_013780673.1, 331 aa)
  a fatty acyl-[ACP] + malonyl-[ACP] + H(+) = a 3-oxoacyl-[ACP] + holo-[ACP] + CO2; malonyl-[ACP] + acetyl-CoA + H(+) = 3-oxobutanoyl-[ACP] + CO2 + CoA
- FabG, 3-oxoacyl-[acyl-carrier-protein] reductase (COG1028; EC 1.1.1.100): MAHAU_RS02365 (WP_013780118.1, 269 aa), MAHAU_RS05215 (WP_041644366.1, 246 aa), MAHAU_RS06875 (WP_013781002.1, 250 aa), MAHAU_RS09045 (WP_041644037.1, 98 aa), MAHAU_RS09920 (WP_013781596.1, 246 aa), MAHAU_RS10450 (WP_013781698.1, 255 aa), MAHAU_RS10455 (WP_013781699.1, 245 aa), MAHAU_RS11340 (WP_013781869.1, 257 aa)
  a (3R)-hydroxyacyl-[ACP] + NADP(+) = a 3-oxoacyl-[ACP] + NADPH + H(+)
- FabA, 3-hydroxymyristoyl/3-hydroxydecanoyl-[acyl carrier protein] dehydratase (COG0764; EC 4.2.1.59): MAHAU_RS01350 (WP_013779927.1, 144 aa)
  a (3R)-hydroxyacyl-[ACP] = a (2E)-enoyl-[ACP] + H2O
- FabB, 3-oxoacyl-[acyl-carrier-protein] synthase (COG0304; EC 2.3.1.41): MAHAU_RS05225 (WP_013780678.1, 414 aa)
  a fatty acyl-[ACP] + malonyl-[ACP] + H(+) = a 3-oxoacyl-[ACP] + holo-[ACP] + CO2
- CaiA, Acyl-CoA dehydrogenase (COG1960; EC 1.3.99.-): MAHAU_RS06560 (WP_013780941.1, 385 aa)
- AcpP, Acyl carrier protein (COG0236): MAHAU_RS05220 (WP_041643871.1, 76 aa)
Not found in this genome: AccA (COG0825), AccB (COG0511), AccC (COG0439), AccD (COG0777), FabI (COG0623), PaaJ (COG0183), FadB (COG1250), CaiD (COG1024)
